Pyruvate metabolism in Pseudomonas putida PC2
Subsystem of AGORA2 Pseudomonas putida PC2, a genome-scale metabolic model of Pseudomonas putida PC2, version 2.01. It holds 18 reactions and 24 genes.
Reactions are grouped by the subsystem they have in other AGORA2 strains.

1. aldehyde dehydrogenase (aminoacetaldehyde, nad[c]), EC 1.2.1.3
   Aminoacetaldehyde + H2O + NAD+ <-> Glycine + 2 H+ + NADH  (cytoplasm)
   Genes: Pseudomonas_putida_PC2__.RAST.CDS.1050 or Pseudomonas_putida_PC2__.RAST.CDS.205 or Pseudomonas_putida_PC2__.RAST.CDS.1280 or Pseudomonas_putida_PC2__.RAST.CDS.2626 or Pseudomonas_putida_PC2__.RAST.CDS.547 or Pseudomonas_putida_PC2__.RAST.CDS.3498

2. Acetyl-CoA:carbon-dioxide ligase (ADP-forming), EC 6.4.1.2
   Acetyl-CoA + Carboxybiotin-carboxyl-carrier protein -> Holocarboxylase (biotin covalent bound to Lys residue of apoC) + Malonyl-CoA  (cytoplasm)
   Genes: Pseudomonas_putida_PC2__.RAST.CDS.4473 and Pseudomonas_putida_PC2__.RAST.CDS.2076

3. acetate kinase, EC 2.7.2.1
   Acetate + ATP <-> Acetyl phosphate + ADP  (cytoplasm)

4. phosphotransacetylase, EC 2.3.1.8
   Acetyl-CoA + phosphate <-> Acetyl phosphate + CoA  (cytoplasm)
   Genes: Pseudomonas_putida_PC2__.RAST.CDS.1254

5. 2-Oxogluterate synthase, EC 1.2.4.2, 1.8.1.4, 2.3.1.61
   CO2 + NADH + Succinyl-CoA -> 2-Oxoglutarate + CoA + NAD+  (cytoplasm)
   Genes: Pseudomonas_putida_PC2__.RAST.CDS.3925 or Pseudomonas_putida_PC2__.RAST.CDS.3923 or Pseudomonas_putida_PC2__.RAST.CDS.3924

6. alcohol dehydrogenase (glycerol), EC 1.1.1.1
   D-Glyceraldehyde + H+ + NADH <-> Glycerol + NAD+  (cytoplasm)
   Genes: Pseudomonas_putida_PC2__.RAST.CDS.2563 or Pseudomonas_putida_PC2__.RAST.CDS.3287 or Pseudomonas_putida_PC2__.RAST.CDS.2900

7. Lactaldehyde Dehydrogenase, EC 1.2.1.22
   H2O + (S)-lactaldehyde + NAD+ -> 2 H+ + L-lactate + NADH  (cytoplasm)
   Genes: Pseudomonas_putida_PC2__.RAST.CDS.595 or Pseudomonas_putida_PC2__.RAST.CDS.3311

8. L-Lactate dehydrogenase, irreversible
   2 Ferricytochrome c + L-lactate -> 2 Ferrocytochrome C + 2 H+ + Pyruvate  (cytoplasm)
   Genes: Pseudomonas_putida_PC2__.RAST.CDS.1155

9. D-Lactate Dehydrogenase, EC 1.1.1.28
   D-lactate + NAD+ <-> H+ + NADH + Pyruvate  (cytoplasm)
   Genes: Pseudomonas_putida_PC2__.RAST.CDS.1838

10. pyruvate oxidase, EC 1.2.3.3
   H+ + O2 + phosphate + Pyruvate -> Acetyl phosphate + CO2 + Hydrogen peroxide  (cytoplasm)
   Genes: Pseudomonas_putida_PC2__.RAST.CDS.2689

11. L-Lactate dehydrogenase (ubiquinone), EC 1.1.2.3
   L-lactate + Ubiquinone-8 -> Pyruvate + Ubiquinol-8  (cytoplasm)
   Genes: Pseudomonas_putida_PC2__.RAST.CDS.1155

12. L-Lactate dehydrogenase (menaquinone), EC 1.1.2.3
   L-lactate + Menaquinone 8 -> Menaquinol 8 + Pyruvate  (cytoplasm)
   Genes: Pseudomonas_putida_PC2__.RAST.CDS.1155

13. Malic Enzyme (NADP), EC 1.1.1.40
   L-malate + NADP+ -> CO2 + NADPH + Pyruvate  (cytoplasm)
   Genes: Pseudomonas_putida_PC2__.RAST.CDS.170

14. phosphoenolpyruvate carboxylase, reversible, EC 4.1.1.31
   H+ + Oxaloacetate + phosphate <-> CO2 + H2O + Phosphoenolpyruvate  (cytoplasm)
   Genes: Pseudomonas_putida_PC2__.RAST.CDS.1636

15. D-Lactate dehydrogenase irreversible, EC 1.1.2.4, 1.1.2.5
   2 Ferricytochrome c + D-lactate -> 2 Ferrocytochrome C + 2 H+ + Pyruvate  (cytoplasm)
   Genes: Pseudomonas_putida_PC2__.RAST.CDS.1838

16. Hydroxyacylglutathione Hydrolase, EC 3.1.2.6
   H2O + (R)-S-lactoylglutathionate(1-) -> Reduced glutathione + H+ + D-lactate  (cytoplasm)
   Genes: Pseudomonas_putida_PC2__.RAST.CDS.3886

17. Lactoylglutathione Lyase, EC 4.4.1.5
   Reduced glutathione + methylglyoxal -> (R)-S-lactoylglutathionate(1-)  (cytoplasm)
   Genes: Pseudomonas_putida_PC2__.RAST.CDS.2767

18. D-lactate dehydrogenase, EC 1.1.2.4
   D-lactate + Ubiquinone-8 -> Pyruvate + Ubiquinol-8  (cytoplasm)
   Genes: Pseudomonas_putida_PC2__.RAST.CDS.1838